One subsystem of 33028.46 (emmamglass/ProbioticsAndWomensHealth), a genome-scale metabolic model of Staphylococcus saccharolyticus: 13 reactions and 22 genes.
The model file names no subsystems; reactions are grouped by the subsystem or pathway that their identifiers have in BiGG, VMH, KEGG or MetaCyc, so a group may be only a fragment of its pathway.
The model names genes by KEGG entries, such as scap:AYP1020_1846. These are probably homologs, not this organism's own genes.

reaction | equation | compartment | EC | gene rule | PMID
N-Succinyl-LL-2,6-diaminoheptanedioate amidohydrolase | N-Succinyl-L-2,6-diaminopimelate + H2O <=> LL-2,6-Diaminopimelate + Succinate | cytosol | 3.5.1.18 | scap:AYP1020_1846 or ser:SERP2364 or scap:AYP1020_1031 or seps:DP17_1252 | -
N6-Acetyl-LL-2,6-diaminoheptanedioate amidohydrolase | N-acetyl-LL-2,6-diaminopimelate + H2O <=> LL-2,6-Diaminopimelate + Acetate | cytosol | 3.5.1.47 | osi:DLJ48_06360 or ssa:SSA_2173 or pln:Plano_2046 or roc:HF520_15070 | -
LL-2,6-Diaminoheptanedioate 2-epimerase | LL-2,6-Diaminopimelate <=> meso-2,6-Diaminopimelate | cytosol | 5.1.1.7 | - | -
DAP-decarboxylase | meso-2,6-Diaminopimelate + H+ => CO2 + L-Lysine | cytosol | 4.1.1.20 | caer:CSV91_01285 or scar:DWB96_07375 | -
N6-(L-1,3-Dicarboxypropyl)-L-Lysine:Nad+ Oxidoreductase (L-Lysine-Forming) | Saccharopine + H2O + NAD <=> NADH + 2-Oxoglutarate + L-Lysine + H+ | cytosol | 1.5.1.7 | bfm:BP422_17855 | -
Acetyl-L,L-diaminopimelate aminotransferase | N-acetyl-LL-2,6-diaminopimelate + 2-Oxoglutarate <=> L-2-Acetamido-6-oxopimelate + L-Glutamate | cytosol | 2.6.1.- | scap:AYP1020_0370 | -
2-Aminoadipic Aminotransferase | L-2-Aminoadipate + 2-Oxoglutarate <=> 2-Oxoadipate + L-Glutamate | cytosol | 2.6.1.39 | cck:Ccar_08480 or ctm:Cabther_A1999 or cad:Curi_c14420 | -
N-Succinyl-L-2,6-Diaminoheptanedioate:2-Oxoglutarate Amino-Transferase | 2-Oxoglutarate + N-Succinyl-L-2,6-diaminopimelate <=> N-Succinyl-L-2-amino-6-oxopimelate + L-Glutamate | cytosol | 2.6.1.17 | ser:SERP1089 or sdo:SD1155_09710 | -
Acetyl-CoA:L-2,3,4,5-tetrahydrodipicolinate N2-acetyltransferase | H2O + Acetyl-CoA + tetrahydrodipicolinate <=> L-2-Acetamido-6-oxopimelate + CoA | cytosol | 2.3.1.89 | sdo:SD1155_09135 | -
Udp-N-Acetylmuramoyl-L-Alanyl-D-Glutamate:(L)-Meso-2,6-Diaminoheptanedioate Gamma-Ligase (Adp-Forming) | ATP + meso-2,6-Diaminopimelate + UDP-N-acetylmuramoyl-L-alanyl-D-glutamate => UDP-N-acetylmuramoyl-L-alanyl-D-gamma-glutamyl-meso-2-6-diaminopimelate + ADP + Phosphate + H+ | cytosol | 6.3.2.13 | - | -
UDP-N-acetylmuramoyl-L-alanyl-D-glutamyl-meso-2,6-diaminopimeloyl-D-alanyl-D-alanine synthetase | Ala-Ala + UDP-N-acetylmuramoyl-L-alanyl-D-gamma-glutamyl-meso-2-6-diaminopimelate + ATP <=> ADP + Phosphate + H+ + UDP-N-acetylmuramoyl-L-alanyl-D-glutamyl-6-carboxy-L-lysyl-D-alanyl- D-alanine | cytosol | 6.3.2.10, 6.3.2.15 | lys:LBYS11_08350 or slac:SKTS_14590 or scar:DWB96_04260 | -
(S)-2,3,4,5-tetrahydropyridine-2,6-dicarboxylate:NAD(P)+ oxidoreductase | tetrahydrodipicolinate + NAD <=> Dihydrodipicolinate + NADH + H+ | cytosol | 1.3.1.26 | scap:AYP1020_0704 | -
(S)-2,3,4,5-tetrahydropyridine-2,6-dicarboxylate:NAD(P)+ oxidoreductase | NADP + tetrahydrodipicolinate <=> NADPH + H+ + Dihydrodipicolinate | cytosol | 1.3.1.26 | scap:AYP1020_0704 | -

Genes: scap:AYP1020_1846, ser:SERP2364, scap:AYP1020_1031, seps:DP17_1252, scap:AYP1020_0370, cck:Ccar_08480, ctm:Cabther_A1999, cad:Curi_c14420, ser:SERP1089, sdo:SD1155_09710, osi:DLJ48_06360, ssa:SSA_2173, pln:Plano_2046, roc:HF520_15070, lys:LBYS11_08350, slac:SKTS_14590, scar:DWB96_04260, scap:AYP1020_0704, caer:CSV91_01285, scar:DWB96_07375, bfm:BP422_17855, sdo:SD1155_09135

Subsystem: Lysine biosynthesis